Organism: Physcomitrium patens
Source: MapMan bin assignment (MapMan 3, cosmoss V1.6)

Chalcones (29):
Pp1s110_18V6.1, Pp1s110_18V6.2, Pp1s110_18V6.3, Pp1s159_5V6.1, Pp1s159_5V6.2, Pp1s1_12V6.1, Pp1s228_25V6.1, Pp1s22_4V6.1, Pp1s230_8V6.1, Pp1s230_8V6.2, Pp1s230_8V6.3, Pp1s230_8V6.4, Pp1s25_362V6.1, Pp1s292_1V6.1, Pp1s303_6V6.1, Pp1s303_8V6.1, Pp1s304_59V6.1, Pp1s365_22V6.1, Pp1s365_24V6.1, Pp1s39_349V6.1, Pp1s425_8V6.1, Pp1s426_47V6.1, Pp1s463_13V6.1, Pp1s463_7V6.1, Pp1s463_8V6.1,
Pp1s500_3V6.1, Pp1s67_154V6.1, Pp1s67_154V6.2, Pp1s72_214V6.1

Dihydroflavonols (25):
Pp1s287_51V6.1, Pp1s5_403V6.1, Pp1s283_72V6.1, Pp1s243_16V6.2, Pp1s46_163V6.1, Pp1s243_16V6.1, Pp1s287_51V6.4, Pp1s75_227V6.1, Pp1s15_417V6.1, Pp1s44_128V6.1, Pp1s120_123V6.2, Pp1s287_51V6.2, Pp1s232_57V6.1, Pp1s243_16V6.3, Pp1s202_1V6.1, Pp1s46_151V6.1, Pp1s73_170V6.1, Pp1s287_51V6.3, Pp1s15_265V6.1, Pp1s243_16V6.4, Pp1s491_18V6.1, Pp1s144_153V6.1, Pp1s120_123V6.1, Pp1s15_417V6.2, Pp1s45_276V6.1

Flavonols (10):
Pp1s13_379V6.1, Pp1s15_265V6.1, Pp1s191_95V6.1, Pp1s191_95V6.2, Pp1s202_1V6.1, Pp1s327_42V6.1, Pp1s339_8V6.1, Pp1s40_64V6.1, Pp1s57_166V6.1, Pp1s75_227V6.1

MapMan bin: secondary metabolism > flavonoids
Identifier: 16.8
Parent bin: secondary metabolism
Child terms with annotated genes: secondary metabolism > flavonoids > chalcones (29); secondary metabolism > flavonoids > dihydroflavonols (25); secondary metabolism > flavonoids > flavonols (10)
